Organism: Ancylomarina salipaludis. Proteins placed by automatic annotation (unreviewed entries).

Sub-pathway: UMP from uridine
Step 1 of 1: uridine/cytidine kinase (EC 2.7.1.48). Genes: udk (EO244_03640, A0A4V1N0G4)
  uridine + ATP = UMP + ADP + H(+) [RHEA:16825]
  cytidine + ATP = CMP + ADP + H(+) [RHEA:24674]

Pathway: UMP biosynthesis via salvage pathway (pyrimidine metabolism) in Ancylomarina salipaludis.
